Purine nucleoside salvage in Flagellimonas nanhaiensis

Class: Purine metabolism. Proteins placed by automatic annotation (unreviewed entries).

Other members. Genes: DX873_08455 (A0A371JPH0)
